Sphingolipid metabolism in Aspergillus coremiiformis

Class: Lipid metabolism. Proteins placed by automatic annotation (unreviewed entries).

Member: sphingolipid 4-desaturase (EC 1.14.19.17). Genes: BDV28DRAFT_147633 (A0A5N6Z8D5)
  an N-acylsphinganine + 2 Fe(II)-[cytochrome b5] + O2 + 2 H(+) = an N-acylsphing-4-enine + 2 Fe(III)-[cytochrome b5] + 2 H2O [RHEA:46544]
Other members. Genes: BDV28DRAFT_120415 (A0A5N6Z508), BDV28DRAFT_126892 (A0A5N6ZII0)
